# Starch and sucrose metabolism - Clostridium botulinum B1 Okra
KEGG pathway cbb00500
Organism: Clostridium botulinum B1 Okra (Prokaryotes > Bacteria > Clostridia > Clostridium)
Projected from a reference pathway through KEGG orthologs, so not all of it need apply to this organism.
Class: Metabolism > Carbohydrate metabolism

Reactions
* D-Glucose 1-phosphate => UDP-glucose. UTP + D-Glucose 1-phosphate <=> Diphosphate + UDP-glucose (R00289, EC 2.7.7.9). Catalysed by UTP--glucose-1-phosphate uridylyltransferase: galU (CLD_1427).
* D-Glucose 1-phosphate <=> D-Glucose 6-phosphate (R08639, EC 5.4.2.2). Catalysed by phosphoglucomutase: CLD_0855, CLD_1425.
* D-Glucose => D-Glucose 6-phosphate. ATP + D-Glucose <=> ADP + D-Glucose 6-phosphate (R00299, EC 2.7.1.2). Catalysed by glucokinase: CLD_2951.
* D-Glucose 6-phosphate <=> D-Fructose 6-phosphate (R00771, EC 5.3.1.9). Catalysed by glucose-6-phosphate isomerase: pgi (CLD_1244).
* alpha,alpha'-Trehalose 6-phosphate => D-Glucose + D-Glucose 6-phosphate. H2O + alpha,alpha'-Trehalose 6-phosphate <=> D-Glucose + D-Glucose 6-phosphate (R00837, EC 3.2.1.122, 3.2.1.93). Catalysed by trehalose-6-phosphate hydrolase: treC (CLD_2637); maltose-6'-phosphate glucosidase: glvA (CLD_0461), glvA (CLD_0473).
* alpha,alpha-Trehalose => alpha,alpha'-Trehalose 6-phosphate. alpha,alpha-Trehalose + Protein N(pi)-phospho-L-histidine <=> alpha,alpha'-Trehalose 6-phosphate + Protein histidine (R02780, EC 2.7.1.201). Catalysed by sugar PTS system EIIA component: CLD_0460, CLD_0472, CLD_0481; trehalose PTS system EIIBC or EIIBCA component: treP (CLD_2638).
* Cellobiose => 6-Phospho-beta-D-glucosyl-(1,4)-D-glucose. Protein N(pi)-phospho-L-histidine + Cellobiose <=> Protein histidine + 6-Phospho-beta-D-glucosyl-(1,4)-D-glucose (R11172, EC 2.7.1.205). Catalysed by cellobiose PTS system EIIA component: CLD_1164; cellobiose PTS system EIIB component: CLD_1163; cellobiose PTS system EIIC component: CLD_1161.
* 6-Phospho-beta-D-glucosyl-(1,4)-D-glucose => D-Glucose 6-phosphate + D-Glucose. 6-Phospho-beta-D-glucosyl-(1,4)-D-glucose + H2O <=> D-Glucose + D-Glucose 6-phosphate (R00839, EC 3.2.1.86). Catalysed by 6-phospho-beta-glucosidase: CLD_1160; 6-phospho-beta-glucosidase: CLD_1716, CLD_3366, CLD_3684.
* Maltose => D-Glucose. Maltose + H2O <=> 2 D-Glucose (R00028, EC 3.2.1.20). Catalysed by alpha-glucosidase: CLD_2950.
* Maltose => Maltose 6'-phosphate. Protein N(pi)-phospho-L-histidine + Maltose <=> Protein histidine + Maltose 6'-phosphate (R04111, EC 2.7.1.208). Catalysed by alpha-glucoside PTS system EIICB component: CLD_0475; sugar PTS system EIIA component: CLD_0460, CLD_0472, CLD_0481; maltose/glucose PTS system EIICB component: CLD_0462, CLD_0484; maltose PTS system EIICB or EIICBA component: CLD_2949.
* Maltose 6'-phosphate => D-Glucose + D-Glucose 6-phosphate. H2O + Maltose 6'-phosphate <=> D-Glucose + D-Glucose 6-phosphate (R00838, EC 3.2.1.122). Catalysed by maltose-6'-phosphate glucosidase: glvA.
* Maltose 6'-phosphate => Maltose. Maltose 6'-phosphate + H2O <=> Maltose + Orthophosphate (R10486, EC 3.1.3.90). Catalysed by maltose 6'-phosphate phosphatase: CLD_2948.
* Sucrose => D-Glucose + D-Fructose. Sucrose + H2O <=> D-Fructose + D-Glucose (R00801, EC 3.2.1.20). Catalysed by alpha-glucosidase: CLD_2950.
* Sucrose => Sucrose 6-phosphate. Sucrose + Protein N(pi)-phospho-L-histidine <=> Sucrose 6-phosphate + Protein histidine (R00811, EC 2.7.1.211). Catalysed by sucrose PTS system EIIBCA or EIIBC component: CLD_3191.
